# KEGG_GLUTAMATE_DECARBOXYLASE

Organism: Populus trichocarpa
Source: PlantGSEA

glutamate decarboxylase

Genes (6):
Potri.004G075200, Potri.004G075300, Potri.008G141100, Potri.010G100500, Potri.012G039000, Potri.T059200
